Organism: Petunia axillaris
Source: MapMan bin assignment (PLAZA 5.0)

Genes assigned to this bin (4):
Peaxi162Scf00013g00734, Peaxi162Scf00412g00713, Peaxi162Scf00991g00016, Peaxi162Scf00991g00113

MapMan bin: Protein modification > phosphorylation > protein aspartate phosphatase superfamily > FCP phosphatase families > subcluster I phosphatase
Identifier: 18.4.26.1.7
Parent bin: Protein modification > phosphorylation > protein aspartate phosphatase superfamily > FCP phosphatase families
